Organism: Virgisporangium aliadipatigenens. Proteins placed by automatic annotation (unreviewed entries).

Other members. Genes: Val02_81490 (A0A8J3YX52)

Pathway: L-phenylalanine degradation (amino-acid degradation) in Virgisporangium aliadipatigenens.
